CTP biosynthesis via de novo pathway in Sideroxydans lithotrophicus ES-1

Class: Pyrimidine metabolism. Proteins placed by automatic annotation (unreviewed entries).

Sub-pathway: UDP from UMP (UMPK route)
Step 1 of 1: UMP kinase (EC 2.7.4.22). Genes: pyrH (Slit_1649, D5CSE6)
  UMP + ATP = UDP + ADP [RHEA:24400]

Sub-pathway: CTP from UDP
Step 2 of 2: CTP synthase (glutamine hydrolyzing) (EC 6.3.4.2). Genes: pyrG (Slit_1886, D5CT29)
  UTP + L-glutamine + ATP + H2O = CTP + L-glutamate + ADP + phosphate + 2 H(+) [RHEA:26426]
  UTP + NH4(+) + ATP = CTP + ADP + phosphate + 2 H(+) [RHEA:16597]
  L-glutamine + H2O = L-glutamate + NH4(+) [RHEA:15889]
